Citrate cycle (TCA cycle) in Amycolatopsis palatopharyngis
Subsystem of 187982.4 (emmamglass/ProbioticsAndWomensHealth), a genome-scale metabolic model of Amycolatopsis palatopharyngis. It holds 13 reactions and 24 genes.
The model file names no subsystems; reactions are grouped by the subsystem or pathway that their identifiers have in BiGG, VMH, KEGG or MetaCyc, so a group may be only a fragment of its pathway.
The model names genes by KEGG entries, such as pmad:BAY61_15355. These are probably homologs, not this organism's own genes.

1. Malate Dehydrogenase (Nad) (rxn34245_c), EC 1.1.1.299, 1.1.1.37
   NAD + L-Malate <=> Oxaloacetate + NADH + H+  (cytosol)
   Genes: pmad:BAY61_15355

2. Citrate Synthase (rxn34204_c), EC 2.3.3.1, 2.3.3.16, 2.3.3.3
   H2O + Acetyl-CoA + Oxaloacetate => CoA + H+ + Citrate  (cytosol)
   Genes: amyy:YIM_03930 or ssx:SACTE_4999 or sma:SAVERM_2428 or aab:A4R43_25635

3. Aconitate Hydratase (rxn33231_c), EC 4.2.1.3, 4.2.1.4
   Citrate <=> H2O + cis-Aconitate  (cytosol)
   Genes: sacc:EYD13_12480 or svi:Svir_23930

4. Aconitate Hydratase, Cytoplasmic, Putative / Citrate Hydro-Lyase/Aconitase, Putative (rxn34304_c), EC 4.2.1.3
   cis-Aconitate + H2O <=> Isocitrate  (cytosol)
   Genes: sacc:EYD13_12480 or svi:Svir_23930

5. Isocitrate:Nadp+ Oxidoreductase (rxn32171_c), EC 1.1.1.42
   NADP + Isocitrate <=> NADPH + H+ + Oxalosuccinate  (cytosol)
   Genes: aab:A4R43_34595 or aab:A4R43_24785

6. IDH (ambiguous) (rxn25051_c), EC 1.1.1.42, 4.1.1.-
   Oxalosuccinate + H+ => CO2 + 2-Oxoglutarate  (cytosol)
   Genes: aab:A4R43_34595 or aab:A4R43_24785

7. 2-Oxoglutarate Dehydrogenase E1 Component, Putative / Oxoglutarate Decarboxylase, Putative / Alpha-Ketoglutaric Dehydrogenase, Putative (rxn31217_c), EC 1.2.4.2
   TPP + 2-Oxoglutarate + H+ => 3-Carboxy-1-hydroxypropyl-ThPP + CO2  (cytosol)
   Genes: bsd:BLASA_3982

8. 2-oxoglutarate dehydrogenase E1 component, putative / oxoglutarate decarboxylase, putative / alpha-ketoglutaric dehydrogenase, putative (rxn31243_c), EC 1.2.4.2
   Enzyme N6-(lipoyl)lysine + 3-Carboxy-1-hydroxypropyl-ThPP <=> S-Succinyldihydrolipoamide-E + TPP  (cytosol)
   Genes: bsd:BLASA_3982

9. 2-oxoacid dehydrogenase family protein (rxn31235_c), EC 2.3.1.61
   Succinyl-CoA + Dihydrolipoamide-E <=> S-Succinyldihydrolipoamide-E + CoA  (cytosol)
   Genes: pmad:BAY61_07455

10. Succinate Thiokinase (rxn28991_c), EC 6.2.1.5
   ATP + CoA + Succinate <=> ADP + Phosphate + Succinyl-CoA  (cytosol)
   Genes: aab:A4R43_34470 or aab:A4R43_34465

11. Complex_II (rxn30643_c), EC 1.3.5.1
   Succinate + Q <=> Fumarate + QH2  (cytosol)
   Genes: aoi:AORI_2339 or abae:CL176_00560 or aab:A4R43_34735 or amq:AMETH_0811 or amyy:YIM_43325 or alo:CRK55749 or caba:SBC2_75270 or pmad:BAY61_03460

12. Fumarate Hydratase (rxn33856_c), EC 4.2.1.2
   L-Malate <=> H2O + Fumarate  (cytosol)
   Genes: amyc:CU254_32860 or amyb:BKN51_05350

13. Pyruvic Carboxylase (rxn28116_c), EC 6.4.1.1
   ATP + Pyruvate + H2CO3 => ADP + Phosphate + Oxaloacetate + H+  (cytosol)
   Genes: amq:AMETH_1552